Triacylglycerol biosynthesis in Gordonia sputi NBRC 100414

Class: Glycerolipid metabolism. Proteins placed by automatic annotation (unreviewed entries).

Member: diacylglycerol O-acyltransferase (EC 2.3.1.20). Genes: GOSPT_006_00450 (H5TV46), GOSPT_045_01050 (H5TYB1), GOSPT_116_00110 (H5U544), GOSPT_117_00440 (H5U5B3)
  an acyl-CoA + a 1,2-diacyl-sn-glycerol = a triacyl-sn-glycerol + CoA [RHEA:10868]
